3-deoxy-D-manno-octulosonate biosynthesis in Eikenella halliae

Class: Carbohydrate biosynthesis. Proteins placed by automatic annotation (unreviewed entries).

Sub-pathway: 3-deoxy-D-manno-octulosonate from D-ribulose 5-phosphate
Step 2 of 3: 3-deoxy-8-phosphooctulonate synthase (EC 2.5.1.55). Genes: kdsA (A7Q00_01650, A0A1B6W0V6)
  D-arabinose 5-phosphate + phosphoenolpyruvate + H2O = 3-deoxy-alpha-D-manno-2-octulosonate-8-phosphate + phosphate [RHEA:14053]
